Lipoic acid metabolism - Leptospira weilii
KEGG pathway lwl00785
Organism: Leptospira weilii (Prokaryotes > Bacteria > Spirochaetota > Leptospira)
Projected from a reference pathway through KEGG orthologs, so not all of it need apply to this organism.
Class: Metabolism > Metabolism of cofactors and vitamins

Pyruvate oxidation, pyruvate => acetyl-CoA (module M00307, complete in this genome)
Step 1: Pyruvate + Thiamin diphosphate => 2-(alpha-Hydroxyethyl)thiamine diphosphate. Pyruvate + Thiamin diphosphate <=> 2-(alpha-Hydroxyethyl)thiamine diphosphate + CO2 (R00014, EC 1.2.4.1). Catalysed by pyruvate dehydrogenase E1 component subunit alpha: pdhA (FHG68_11450); pyruvate dehydrogenase E1 component subunit beta: FHG68_11455.
Step 2: 2-(alpha-Hydroxyethyl)thiamine diphosphate + Enzyme N6-(lipoyl)lysine <=> [Dihydrolipoyllysine-residue acetyltransferase] S-acetyldihydrolipoyllysine + Thiamin diphosphate (R03270, EC 1.2.4.1). Catalysed by pyruvate dehydrogenase E1 component subunit alpha: pdhA; pyruvate dehydrogenase E1 component subunit beta: FHG68_11455.
Step 3: [Dihydrolipoyllysine-residue acetyltransferase] S-acetyldihydrolipoyllysine => Acetyl-CoA + Enzyme N6-(dihydrolipoyl)lysine. Acetyl-CoA + Enzyme N6-(dihydrolipoyl)lysine <=> CoA + [Dihydrolipoyllysine-residue acetyltransferase] S-acetyldihydrolipoyllysine (R02569, EC 2.3.1.12). Catalysed by pyruvate dehydrogenase E2 component (dihydrolipoyllysine-residue acetyltransferase): FHG68_11460.
  Alternative to steps 1-3: Pyruvate => Acetyl-CoA. Pyruvate + CoA + NAD+ <=> Acetyl-CoA + CO2 + NADH + H+ (R00209, EC 1.2.1.104). Catalysed by pyruvate dehydrogenase E1 component subunit alpha: pdhA; pyruvate dehydrogenase E1 component subunit beta: FHG68_11455; dihydrolipoyl dehydrogenase: lpdA (FHG68_05945), lpdA (FHG68_13575); pyruvate dehydrogenase E2 component (dihydrolipoyllysine-residue acetyltransferase): FHG68_11460.
Step 4: Enzyme N6-(dihydrolipoyl)lysine <=> Enzyme N6-(lipoyl)lysine. Enzyme N6-(dihydrolipoyl)lysine + NAD+ <=> Enzyme N6-(lipoyl)lysine + NADH + H+ (R07618, EC 1.8.1.4). Catalysed by dihydrolipoyl dehydrogenase: lpdA.

Lipoic acid biosynthesis, plants and bacteria, octanoyl-ACP => dihydrolipoyl-E2/H (module M00881, complete in this genome)
Step 1: Octanoyl-[acp] => [Lipoyl-carrier protein E2]-N6-octanoyl-L-lysine. Octanoyl-[acp] + Lipoyl-carrier protein E2 <=> [Lipoyl-carrier protein E2]-N6-octanoyl-L-lysine + Acyl-carrier protein (R12427, EC 2.3.1.181). Catalysed by lipoyl(octanoyl) transferase: lipB (FHG68_08890).
Step 2: [Lipoyl-carrier protein E2]-N6-octanoyl-L-lysine => Enzyme N6-(dihydrolipoyl)lysine. [Lipoyl-carrier protein E2]-N6-octanoyl-L-lysine + [Fe-S] cluster scaffold protein carrying a [4Fe-4S]2+ cluster + 2 S-Adenosyl-L-methionine + 2 Reduced [2Fe-2S] ferredoxin + 8 H+ <=> Enzyme N6-(dihydrolipoyl)lysine + [Fe-S] cluster scaffold protein + 2 Hydrogen sulfide + 4 Fe2+ + 2 L-Methionine + 2 5'-Deoxyadenosine + 2 Oxidized [2Fe-2S] ferredoxin (R12423, EC 2.8.1.8). Catalysed by lipoyl synthase: lipA (FHG68_10345).
Step 3: From the substrate of step 1: Octanoyl-[acp] => [Glycine cleavage system H]-N6-octanoyl-L-lysine. Octanoyl-[acp] + Glycine cleavage system H <=> [Glycine cleavage system H]-N6-octanoyl-L-lysine + Acyl-carrier protein (R12428, EC 2.3.1.181). Catalysed by lipoyl(octanoyl) transferase: lipB.
Step 4: [Glycine cleavage system H]-N6-octanoyl-L-lysine => Dihydrolipoylprotein. [Glycine cleavage system H]-N6-octanoyl-L-lysine + [Fe-S] cluster scaffold protein carrying a [4Fe-4S]2+ cluster + 2 S-Adenosyl-L-methionine + 2 Reduced [2Fe-2S] ferredoxin + 8 H+ <=> Dihydrolipoylprotein + [Fe-S] cluster scaffold protein + 2 Hydrogen sulfide + 4 Fe2+ + 2 L-Methionine + 2 5'-Deoxyadenosine + 2 Oxidized [2Fe-2S] ferredoxin (R12424, EC 2.8.1.8). Catalysed by lipoyl synthase: lipA.

Glycine cleavage system (module M00621, complete in this genome)
Step 1: Glycine + Lipoylprotein <=> [Protein]-S8-aminomethyldihydrolipoyllysine + CO2 (R03425, EC 1.4.4.2). Catalysed by glycine cleavage system P protein (glycine dehydrogenase): gcvP (FHG68_17970).
Step 2: [Protein]-S8-aminomethyldihydrolipoyllysine + Tetrahydrofolate <=> Dihydrolipoylprotein + 5,10-Methylenetetrahydrofolate + Ammonia (R04125, EC 2.1.2.10). Catalysed by glycine cleavage system T protein (aminomethyltransferase): gcvT (FHG68_17960).
Step 3: Dihydrolipoylprotein <=> Lipoylprotein. Dihydrolipoylprotein + NAD+ <=> Lipoylprotein + NADH + H+ (R03815, EC 1.8.1.4). Catalysed by dihydrolipoyl dehydrogenase: lpdA.
Step 4: From the substrate of step 2: Glycine + Tetrahydrofolate => Ammonia + 5,10-Methylenetetrahydrofolate. Glycine + Tetrahydrofolate + NAD+ <=> 5,10-Methylenetetrahydrofolate + Ammonia + CO2 + NADH + H+ (R01221, EC 1.4.1.27). Catalysed by glycine cleavage system P protein (glycine dehydrogenase): gcvP; dihydrolipoyl dehydrogenase: lpdA; glycine cleavage system T protein (aminomethyltransferase): gcvT; glycine cleavage system H protein: gcvH (FHG68_17965).

Further reactions
  2-Oxoglutarate + Thiamin diphosphate => 3-Carboxy-1-hydroxypropyl-ThPP. 2-Oxoglutarate + Thiamin diphosphate <=> 3-Carboxy-1-hydroxypropyl-ThPP + CO2 (R00621, EC 1.2.4.2). Catalysed by 2-oxoglutarate dehydrogenase E1 component: FHG68_13570.
  3-Carboxy-1-hydroxypropyl-ThPP + Enzyme N6-(lipoyl)lysine <=> [Dihydrolipoyllysine-residue succinyltransferase] S-succinyldihydrolipoyllysine + Thiamin diphosphate (R03316, EC 1.2.4.2). Catalysed by 2-oxoglutarate dehydrogenase E1 component: FHG68_13570.
  [Dihydrolipoyllysine-residue succinyltransferase] S-glutaryldihydrolipoyllysine => Enzyme N6-(dihydrolipoyl)lysine + Glutaryl-CoA. Glutaryl-CoA + Enzyme N6-(dihydrolipoyl)lysine <=> CoA + [Dihydrolipoyllysine-residue succinyltransferase] S-glutaryldihydrolipoyllysine (R02571, EC 2.3.1.61). Catalysed by 2-oxoglutarate dehydrogenase E2 component (dihydrolipoamide succinyltransferase): odhB (FHG68_13580).
  [Dihydrolipoyllysine-residue succinyltransferase] S-succinyldihydrolipoyllysine => Succinyl-CoA + Enzyme N6-(dihydrolipoyl)lysine. Succinyl-CoA + Enzyme N6-(dihydrolipoyl)lysine <=> CoA + [Dihydrolipoyllysine-residue succinyltransferase] S-succinyldihydrolipoyllysine (R02570, EC 2.3.1.61). Catalysed by 2-oxoglutarate dehydrogenase E2 component (dihydrolipoamide succinyltransferase): odhB.
  (R)-Lipoate => Lipoyl-AMP. ATP + (R)-Lipoate <=> Diphosphate + Lipoyl-AMP (R07770, EC 6.3.1.20). Catalysed by lipoate---protein ligase: FHG68_13615.
  Octanoic acid => [Lipoyl-carrier protein E2]-N6-octanoyl-L-lysine. ATP + Octanoic acid + Lipoyl-carrier protein E2 <=> [Lipoyl-carrier protein E2]-N6-octanoyl-L-lysine + AMP + Diphosphate (R12429, EC 6.3.1.20). Catalysed by lipoate---protein ligase: FHG68_13615.
  (R)-Lipoate => Lipoylprotein. ATP + (R)-Lipoate + Glycine cleavage system H <=> Lipoylprotein + AMP + Diphosphate (R12433, EC 6.3.1.20). Catalysed by lipoate---protein ligase: FHG68_13615.
  Dihydrolipoate => Dihydrolipoyl-AMP. ATP + Dihydrolipoate <=> Dihydrolipoyl-AMP + Diphosphate (R12434). Catalysed by lipoate---protein ligase: FHG68_13615.
  (R)-Lipoate => Enzyme N6-(lipoyl)lysine. ATP + (R)-Lipoate + Lipoyl-carrier protein E2 <=> Enzyme N6-(lipoyl)lysine + AMP + Diphosphate (R12449, EC 6.3.1.20). Catalysed by lipoate---protein ligase: FHG68_13615.

Modules complete in this genome
  Glycine cleavage system (M00621)
  Pyruvate oxidation, pyruvate => acetyl-CoA (M00307)
  Lipoic acid biosynthesis, plants and bacteria, octanoyl-ACP => dihydrolipoyl-E2/H (M00881)
